Leading strand synthesis

Organism: Chara braunii
Source: Plant Reactome R-CBA-9675815

Inferred computationally, by protein orthology, from the curated rice pathway; names of forms and residue numbers follow that pathway's proteins.

Part of: DNA strand Elongation

Steps in order:

1. Binding of RFC
Inputs: RNA primer:origin duplex:DNA primer + RFC heteropentamer
Outputs: RFC heteropentamer:RNA primer:DNA primer:origin duplex
Location: nucleoplasm
Where:
  RNA primer:origin duplex:DNA primer = complex of DNA primer, RNA primer:origin duplex:DNA polymerase alpha:primase complex
  RNA primer:origin duplex:DNA polymerase alpha:primase complex = complex of RNA primer, origin of replication, DNA polymerase alpha:primase
  DNA polymerase alpha:primase = complex of Ghost homologue of POLA1, Ghost homologue of POLA2, CBR_g45479, Ghost homologue of POLA4
  RFC heteropentamer = complex of Homologues of RFC1, CBR_g49986, Ghost homologue of RFC3, CBR_g10932, CBR_g29296
  Homologues of RFC1 = any of CBR_g36402, CBR_g31434
  RFC heteropentamer:RNA primer:DNA primer:origin duplex = complex of RFC heteropentamer, RNA primer:origin duplex:DNA primer
Follows, from another pathway: Synthesis of 20 nucelotide primer at origin (in DNA replication Initiation)
Next: step 2

2. Formation of sliding clamp
Inputs: RFC heteropentamer:RNA primer:DNA primer:origin duplex + PCNA homotrimer + ATP
Outputs: ADP + RFC heteropentamer:RNA primer:DNA primer:origin duplex:PCNA homotrimer
Location: nucleoplasm
Where:
  PCNA homotrimer = complex of 3 CBR_g8027
  RFC heteropentamer:RNA primer:DNA primer:origin duplex:PCNA homotrimer = complex of RFC heteropentamer, RNA primer:origin duplex:DNA primer, PCNA homotrimer
Next: step 3

3. Dissociation of RFC after sliding clamp formation
Inputs: RFC heteropentamer:RNA primer:DNA primer:origin duplex:PCNA homotrimer
Outputs: RFC heteropentamer + RNA primer:DNA primer:origin duplex:PCNA homotrimer
Location: nucleoplasm
Where:
  RNA primer:DNA primer:origin duplex:PCNA homotrimer = complex of RNA primer:origin duplex:DNA primer, PCNA homotrimer
Next: step 4

4. Formation of Processive complex
Inputs: RNA primer:DNA primer:origin duplex:PCNA homotrimer + DNA polymerase delta tetramer
Outputs: Processive complex
Location: nucleoplasm
Where:
  DNA polymerase delta tetramer = complex of CBR_g38906, Ghost homologue of POLD2, Ghost homologue of POLD3, Ghost homologue of POLD4
  Processive complex = complex of DNA polymerase delta tetramer, RNA primer:DNA primer:origin duplex:PCNA homotrimer
Leads on, in another pathway, to: Formation of Okazaki fragments (in Lagging strand synthesis)

Members (8): CBR_g10932, CBR_g29296, CBR_g31434, CBR_g36402, CBR_g38906, CBR_g45479, CBR_g49986, CBR_g8027